KDO(2)-lipid A biosynthesis in Pontixanthobacter luteolus

Class: Glycolipid biosynthesis. Proteins placed by automatic annotation (unreviewed entries).

Other members. Genes: acpP (GRI43_05710, A0A6I4UZH0)
